MapMan bin: RNA biosynthesis > RNA polymerase II-dependent transcription > transcription co-activation > MEDIATOR complex > regulatory kinase module > component MED13
Species: Cardamine hirsuta
Database: MapMan bin assignment (PLAZA 5.0)
Identifier: 15.3.4.4.4.2
Parent bin: RNA biosynthesis > RNA polymerase II-dependent transcription > transcription co-activation > MEDIATOR complex > regulatory kinase module

Genes assigned to this bin (1):
- CARHR044980
